Carbohydrate metabolism

Organism: Nicotiana attenuata
Source: Plant Reactome R-NAT-2883407; GO: carbohydrate metabolic process (GO:0005975)

Inferred computationally, by protein orthology, from the curated rice pathway; names of forms and residue numbers follow that pathway's proteins.

Part of: Metabolism and regulation
Contains the pathways:
- CMP-KDO biosynthesis II (from D-arabinose 5-phosphate)
- Cytosolic glycolysis
- Plastid glycolysis
- Calvin cycle
- Dolichyl-diphosphooligosaccharide biosynthesis
- Stachyose biosynthesis
- Cellulose biosynthesis
- Starch biosynthesis
- Sucrose biosynthesis
- GDP-D-rhamnose biosynthesis
- GDP-L-fucose biosynthesis I (from GDP-D-mannose)
- GDP-mannose metabolism
- Peptidoglycan biosynthesis I
- UDP-D-glucuronate biosynthesis (from myo-inositol)
- UDP-D-xylose biosynthesis
- UDP-L-arabinose biosynthesis and transport
- UDP-D-apiose biosynthesis
- Fructan biosynthesis
- Galactose degradation II
- Glycerol degradation I
- Mannose degradation
- Trehalose biosynthesis I
- Trehalose degradation II
- Xylan biosynthesis
- Xyloglucan biosynthesis
- Xylogalacturonan biosynthesis
- Xylose degradation

Genes (sub-pathways included) (204): A1_0, A1_2, A4A49_00907, A4A49_16534, A4A49_19735, A4A49_23758, A4A49_24734, A4A49_29600, A4A49_35185, A4A49_36775, A4A49_37882, A4A49_39969, A4A49_43587, AGPS1, AGPS2_1, AGPS3, ALF1, ANT18, ARA1_0, ARA1_1, AXS2_0, AXS2_1, AXS2_2, CESA1_0, CESA1_2, CESA3_1, CESA4, CESA7, CESA8, CSLD1, CSLD4, CSLD5, CTIMC_0, CTIMC_1, FBA3, FBA_0, FBA_1, FBP_1, FT1_0, FT1_1, FT1_2, GAE1_0, GAE1_1, GAE3_0, GAE3_1, GAE3_2, GAE6_0, GAE6_1, GAL1_0, GAPA, GAPB_0, GAPB_1, GAPC, GAPC2_0, GAPC2_1, GAPC3, GER2, GLCAK1_0, GLCAK1_1, GLGS, GLPK, GPT1, GPT2_0, GPT2_1, GT7_1, GT7_5, GUX2_0, GUX2_1, GUX2_2, HXK2_1, INV1_6, INVA_0, IRX9, IRX9H_0, IRX9H_2, ISA2, KDSA1, KDSB_0, KDSB_1, KPPR, LOC109206089, LOC109208268, LOC109208349, LOC109210780, LOC109210967, LOC109211362, LOC109212100, LOC109213299, LOC109214079, LOC109214685, LOC109215754, LOC109216357, LOC109216505, LOC109217520, LOC109217832, LOC109219218, LOC109220124, LOC109223953, LOC109225166, LOC109228789, LOC109229085, LOC109229228, LOC109229481, LOC109229699, LOC109232436, LOC109232920, LOC109233316, LOC109234558, LOC109234601, LOC109235345, LOC109236829, LOC109236830, LOC109236975, LOC109237066, LOC109238039, LOC109238065, LOC109238231, LOC109239411, LOC109240336, LOC109241827, LOC109242576, LOC109244072, LOC109244073, MIOX1, MIOX2_0, MIOX2_1, MUR1_0, MUR1_1, MUR3, MUR4_1, MUR4_2, MUR4_3, PGI1, PGIC, PGKH_1, PGKY_3, PGKY_6, PGMP, PIGM, PMI1_1, PMI1_3, PMI1_4, PMM_0, PMM_1, PU1, RBS2_0, RBS2_1, RBS2_2, RBS2_3, RFS, RFS2_1, RGP5, RHM1_2, RPE, RPI2_1, RPI3, RPI4, S17P_0, S17P_1, SBE1, SBE3, SBEI, SPP1, SPS, SPS1_0, SPS3_1, SS3, SSY1, SUS2_1, SUS2_2, SUS7, SUSY, TKTC_0, TKTC_1, TPIP1_0, TPIP1_1, TPPA_1, TPS11_0, TPS11_1, TPS1_0, TPS6, TPS9_0, TPS9_1, TRE1, UGD1, UGD3_0, UGD3_1, UGD4, UGD5, UGE1, UGE2, UGE5, UPTG1_0, UPTG1_1, UPTG1_2, UPTG2_1, UPTG2_2, USP, UXS6_0, UXS6_3, XXT3, XXT5, XYLA, rbcS